Pathway: cGMP-PKG signaling pathway - Loxodonta africana (African savanna elephant)
KEGG pathway lav04022
Organism: Loxodonta africana (African savanna elephant) (Eukaryotes > Animals > Mammals > Proboscidea)
Derived from the reference map by orthology, which does not show that the pathway is active here.
Class: Environmental Information Processing > Signal transduction

Cyclic GMP (cGMP) is the intracellular second messenger that mediates the action of nitric oxide (NO) and natriuretic peptides (NPs), regulating a broad array of physiologic processes. The elevated intracellular cGMP level exerts its physiological action through two forms of cGMP-dependent protein kinase (PKG), cGMP-regulated phosphodiesterases (PDE2, PDE3) and cGMP-gated cation channels, among which PKGs might be the primary mediator. PKG1 isoform-specific activation of established substrates leads to reduction of cytosolic calcium concentration and/or decrease in the sensitivity of myofilaments to Ca2+ (Ca2+-desensitization), resulting in smooth muscle relaxation. In cardiac myocyte, PKG directly phosphorylates a member of the transient potential receptor canonical channel family, TRPC6, suppressing this nonselective ion channel's Ca2+ conductance, G-alpha-q agonist-induced NFAT activation, and myocyte hypertrophic responses. PKG also opens mitochondrial ATP-sensitive K+ (mitoKATP) channels and subsequent release of ROS triggers cardioprotection.

Interactions and regulation (reference wiring, genes placed by orthology)
  AGTR1 group (AGTR1, EDNRA, EDNRB, ADRA1A, ADRA1B, ADRA2A, ADRA2B, ADRA2C) activates GNAQ/GNA11 and GNA12/GNA13.
  AGTR1 group indirectly activates TRPC6.
  GNAQ/GNA11 activates PLCB4 group (PLCB4, PLCB1, PLCB2, PLCB3).
  PLCB4 group activates D-myo-Inositol 1,4,5-trisphosphate.
  D-myo-Inositol 1,4,5-trisphosphate activates ITPR1/ITPR2/ITPR3.
  GNA12/GNA13 indirectly activates RHOA.
  RHOA activates ROCK1/ROCK2.
  ROCK1/ROCK2 inhibits PPP1CB group (PPP1CB, PPP1CA, PPP1CC, PPP1R12A) by phosphorylation.
  PPP1CB group inhibits MYL9 by phosphorylation.
  PPP3CA group (PPP3CA, PPP3CC, PPP3CB, PPP3R1, PPP3R2) activates NFATC1 group (NFATC1, NFATC2, NFATC3, NFATC4) by dephosphorylation.
  NFATC1 group binds MEF2A group (MEF2A, MEF2B, MEF2C, MEF2D) and the complex of GATA4 + SRF.
  NFATC1 group induces expression of MYH6/MYH7, NPPB and TRPC6.
  Calcium cation activates CALM1 group (CALM1, CALM2, CALM3, CALML4, CALML3, 100658208 [CALM]).
  CALM1 group activates MYLK4/MYLK2/MYLK.
  MYLK4/MYLK2/MYLK activates MYL9 by phosphorylation.
  NPPA activates NPR1.
  NPR1 activates 3',5'-Cyclic GMP.
  3',5'-Cyclic GMP activates PRKG1/PRKG2, CNGA1/CNGB1 and PDE2A.
  3',5'-Cyclic GMP inhibits PDE3A/PDE3B.
  PRKG1/PRKG2 activates SLC8A3/SLC8A1/SLC8A2, ATP1A3 group (ATP1A3, ATP1A2, ATP1A1, ATP1B3, ATP1B4, ATP1B1, ATP1B2, FXYD2, 100667801 [ATP1A]) and ATP2B4 group (ATP2B4, ATP2B1, ATP2B3, ATP2B2).
  PRKG1/PRKG2 indirectly activates PRKCE.
  PRKG1/PRKG2 activates KCNMA1 group (KCNMA1, KCNU1, KCNMB1, KCNMB2, KCNMB3, KCNMB4), RGS2, 100666482 [TFII-I], IRAG1, PLN, CREB1 group (CREB1, ATF2, ATF4, CREB3L1, CREB3L4, CREB3L2, CREB3L3, CREB3, CREB5, ATF6B), BAD, VASP, RAF1 and PPP1CB group by phosphorylation.
  PRKG1/PRKG2 inhibits TRPC6, CACNA1D/CACNA1F/CACNA1S and PLCB4 group by phosphorylation.
  RGS2 indirectly inhibits GNAQ/GNA11.
  KCNMA1 group inhibits CACNA1D/CACNA1F/CACNA1S.
  IRAG1 inhibits ITPR1/ITPR2/ITPR3.
  PLN binds ATP2A1/ATP2A3/ATP2A2.
  PRKCE activates KCNJ8.
  RAF1 activates MAP2K1/MAP2K2 by phosphorylation.
  MAP2K1/MAP2K2 activates MAPK3/MAPK1 by phosphorylation.
  NPPB activates NPR1.
  NPPC activates NPR2.
  NPR2 activates 3',5'-Cyclic GMP.
  ADCY1 group (ADCY1, ADCY2, ADCY3, ADCY4, ADCY5, ADCY6, ADCY7, ADCY8, ADCY9) activates 3',5'-Cyclic AMP.
  Hydrogen peroxide indirectly activates PRKCE.
  PRKCE inhibits VDAC1 group (VDAC1, VDAC2, VDAC3, SLC25A5, SLC25A31, SLC25A6, SLC25A4, PPIF).
  INS activates INSR.
  INSR activates IRS1 group (IRS1, IRS2, IRS4, 100660353 [IRS3]).
  IRS1 group activates PIK3CG/PIK3R5/PIK3R6.
  PIK3CG/PIK3R5/PIK3R6 activates AKT2/AKT3/AKT1.
  AKT2/AKT3/AKT1 activates NOS3 by phosphorylation.
  NOS3 activates Nitric oxide.
  Nitric oxide activates GUCY1A2 group (GUCY1A2, GUCY1A1, GUCY1B1, 100676051 [GUCY1B]).
  GUCY1A2 group activates 3',5'-Cyclic GMP.
  KNG1 activates BDKRB2.
  BDKRB2 activates GNAI1/GNAI2/GNAI3.
  GNAI1/GNAI2/GNAI3 activates PIK3CG/PIK3R5/PIK3R6.
  Adenosine activates ADORA1/ADORA3.
  ADORA1/ADORA3 activates GNAI1/GNAI2/GNAI3.
  OPRD1 activates GNAI1/GNAI2/GNAI3.
  ADRB1/ADRB2/ADRB3 activates GNAI1/GNAI2/GNAI3.
  GNAI1/GNAI2/GNAI3 activates NOS3.

Genes
  AGTR1 (100659079): type-1 angiotensin II receptor [K04166]
  EDNRA (100654723): endothelin-1 receptor [K04197]
  EDNRB (100654118): endothelin receptor type B isoform X1 [K04198]
  ADRA1A (100668259): alpha-1A adrenergic receptor [K04135]
  ADRA1B (100675999): alpha-1B adrenergic receptor [K04136]
  ADRA2A (100672320): LOW QUALITY PROTEIN: alpha-2A adrenergic receptor [K04138]
  ADRA2B (100662430): alpha-2B adrenergic receptor [K04139]
  ADRA2C (100668918): LOW QUALITY PROTEIN: alpha-2C adrenergic receptor [K04140]
  GNAQ (100656672): guanine nucleotide-binding protein G(q) subunit alpha isoform X1 [K04634]
  GNA11 (100675896): guanine nucleotide-binding protein subunit alpha-11 [K04635]
  GNA12 (100676444): guanine nucleotide-binding protein subunit alpha-12 [K04346]
  GNA13 (100664965): guanine nucleotide-binding protein subunit alpha-13 [K04639]
  TRPC6 (100658414): short transient receptor potential channel 6 [K04969]
  PPP3CA (100661626): serine/threonine-protein phosphatase 2B catalytic subunit alpha isoform [K04348; EC 3.1.3.16]
  PPP3CC (100664832): serine/threonine-protein phosphatase 2B catalytic subunit gamma isoform isoform X1 [K04348; EC 3.1.3.16]
  PPP3CB (100677352): serine/threonine-protein phosphatase 2B catalytic subunit beta isoform isoform X1 [K04348; EC 3.1.3.16]
  PPP3R1 (111751572): calcineurin subunit B type 1 [K06268]
  PPP3R2 (100668807): calcineurin subunit B type 2 [K06268]
  MEF2A (100655934): myocyte-specific enhancer factor 2A isoform X1 [K09260]
  MEF2B (100665046): LOW QUALITY PROTEIN: myocyte-specific enhancer factor 2B [K09261]
  MEF2C (100656767): myocyte-specific enhancer factor 2C isoform X1 [K04454]
  MEF2D (100671016): myocyte-specific enhancer factor 2D [K09262]
  NFATC1 (100655623): nuclear factor of activated T-cells, cytoplasmic 1 isoform X3 [K04446]
  NFATC2 (100672662): nuclear factor of activated T-cells, cytoplasmic 2 isoform X1 [K17332]
  NFATC3 (100658037): nuclear factor of activated T-cells, cytoplasmic 3 isoform X2 [K17333]
  NFATC4 (100676091): nuclear factor of activated T-cells, cytoplasmic 4 [K17334]
  SRF (100665081): serum response factor isoform X2 [K04378]
  GATA4 (100677460): transcription factor GATA-4 [K09183]
  MYH6 (100670087): myosin-6 isoform X1 [K17751]
  MYH7 (100670377): LOW QUALITY PROTEIN: myosin-7 [K17751]
  NPPB (100660583): natriuretic peptides B [K12335]
  NPPA (100660875): natriuretic peptides A [K12334]
  NPR1 (100671961): atrial natriuretic peptide receptor 1 [K12323; EC 4.6.1.2]
  NPPC (100672072): C-type natriuretic peptide isoform X2 [K12336]
  NPR2 (100676492): atrial natriuretic peptide receptor 2 [K12324; EC 4.6.1.2]
  PRKG1 (100662471): cGMP-dependent protein kinase 1 isoform X1 [K07376; EC 2.7.11.12]
  PRKG2 (100657163): cGMP-dependent protein kinase 2 [K19477; EC 2.7.11.12]
  CACNA1D (100659992): LOW QUALITY PROTEIN: voltage-dependent L-type calcium channel subunit alpha-1D [K04851]
  CACNA1F (100674649): LOW QUALITY PROTEIN: voltage-dependent L-type calcium channel subunit alpha-1F [K04853]
  CACNA1S (100673089): LOW QUALITY PROTEIN: voltage-dependent L-type calcium channel subunit alpha-1S [K04857]
  KCNMA1 (100656201): calcium-activated potassium channel subunit alpha-1 isoform X6 [K04936]
  KCNU1 (100675383): LOW QUALITY PROTEIN: potassium channel subfamily U member 1 [K05274]
  KCNMB1 (100663278): calcium-activated potassium channel subunit beta-1 [K04937]
  KCNMB2 (100658510): calcium-activated potassium channel subunit beta-2 [K04938]
  KCNMB3 (100657662): calcium-activated potassium channel subunit beta-3 isoform X3 [K04939]
  KCNMB4 (100668504): calcium-activated potassium channel subunit beta-4 [K04941]
  SLC8A3 (100666349): sodium/calcium exchanger 3 [K05849]
  SLC8A1 (100658790): sodium/calcium exchanger 1 isoform X2 [K05849]
  SLC8A2 (100661888): sodium/calcium exchanger 2 [K05849]
  ATP1A3 (100668326): LOW QUALITY PROTEIN: sodium/potassium-transporting ATPase subunit alpha-3 [K01539; EC 7.2.2.13]
  100667801: sodium/potassium-transporting ATPase subunit alpha-4 [K01539; EC 7.2.2.13]
  ATP1A2 (100674070): sodium/potassium-transporting ATPase subunit alpha-2 [K01539; EC 7.2.2.13]
  ATP1A1 (100661428): sodium/potassium-transporting ATPase subunit alpha-1 [K01539; EC 7.2.2.13]
  ATP1B3 (100655666): sodium/potassium-transporting ATPase subunit beta-3 [K01540]
  ATP1B4 (100660792): protein ATP1B4 isoform X2 [K01540]
  ATP1B1 (100676526): sodium/potassium-transporting ATPase subunit beta-1 [K01540]
  ATP1B2 (100668753): sodium/potassium-transporting ATPase subunit beta-2 [K01540]
  FXYD2 (111752838): sodium/potassium-transporting ATPase subunit gamma [K01538]
  ATP2B4 (100656297): plasma membrane calcium-transporting ATPase 4 isoform X1 [K05850; EC 7.2.2.10]
  ATP2B1 (100656553): plasma membrane calcium-transporting ATPase 1 isoform X1 [K05850; EC 7.2.2.10]
  ATP2B3 (100656362): plasma membrane calcium-transporting ATPase 3 [K05850; EC 7.2.2.10]
  ATP2B2 (100655542): plasma membrane calcium-transporting ATPase 2 [K05850; EC 7.2.2.10]
  RGS2 (100664370): LOW QUALITY PROTEIN: regulator of G-protein signaling 2 [K18154]
  100666482: general transcription factor II-I isoform X1 [K03121]
  PLCB4 (100670617): 1-phosphatidylinositol 4,5-bisphosphate phosphodiesterase beta-4 isoform X3 [K05858; EC 3.1.4.11]
  PLCB1 (100672435): LOW QUALITY PROTEIN: 1-phosphatidylinositol 4,5-bisphosphate phosphodiesterase beta-1 [K05858; EC 3.1.4.11]
  PLCB2 (100668575): LOW QUALITY PROTEIN: 1-phosphatidylinositol 4,5-bisphosphate phosphodiesterase beta-2 [K05858; EC 3.1.4.11]
  PLCB3 (100663829): 1-phosphatidylinositol 4,5-bisphosphate phosphodiesterase beta-3 isoform X1 [K05858; EC 3.1.4.11]
  ITPR1 (100665028): LOW QUALITY PROTEIN: inositol 1,4,5-trisphosphate receptor type 1 [K04958]
  ITPR2 (100667845): inositol 1,4,5-trisphosphate receptor type 2 [K04959]
  ITPR3 (100659666): LOW QUALITY PROTEIN: inositol 1,4,5-trisphosphate receptor type 3 [K04960]
  IRAG1 (100675762): LOW QUALITY PROTEIN: protein MRVI1 [K12337]
  PLN (100665933): cardiac phospholamban [K05852]
  ATP2A1 (100676453): sarcoplasmic/endoplasmic reticulum calcium ATPase 1 isoform X2 [K05853; EC 7.2.2.10]
  ATP2A3 (100671775): sarcoplasmic/endoplasmic reticulum calcium ATPase 3 isoform X6 [K05853; EC 7.2.2.10]
  ATP2A2 (100670753): sarcoplasmic/endoplasmic reticulum calcium ATPase 2 [K05853; EC 7.2.2.10]
  RHOA (100677447): transforming protein RhoA [K04513]
  ROCK1 (100657418): rho-associated protein kinase 1 isoform X1 [K04514; EC 2.7.11.39]
  ROCK2 (100658857): rho-associated protein kinase 2 isoform X1 [K17388; EC 2.7.11.39]
  PPP1R12A (100673922): protein phosphatase 1 regulatory subunit 12A isoform X2 [K06270]
  PPP1CB (100660199): serine/threonine-protein phosphatase PP1-beta catalytic subunit [K06269; EC 3.1.3.16]
  PPP1CA (100673814): LOW QUALITY PROTEIN: serine/threonine-protein phosphatase PP1-alpha catalytic subunit [K06269; EC 3.1.3.16]
  PPP1CC (100671604): serine/threonine-protein phosphatase PP1-gamma catalytic subunit [K06269; EC 3.1.3.16]
  CALM1 (100663507): calmodulin-1 [K02183]
  CALM2 (100664679): calmodulin-2 [K02183]
  CALM3 (100657612): calmodulin [K02183]
  CALML4 (100669885): calmodulin-like protein 4 isoform X1 [K02183]
  CALML3 (100658962): calmodulin-like protein 3 [K02183]
  100658208: calmodulin [K02183]
  MYLK4 (100665634): myosin light chain kinase family member 4 [K00907; EC 2.7.11.18]
  MYLK2 (100656405): LOW QUALITY PROTEIN: myosin light chain kinase 2, skeletal/cardiac muscle [K00907; EC 2.7.11.18]
  MYLK (100677183): myosin light chain kinase, smooth muscle isoform X2 [K00907; EC 2.7.11.18]
  MYL9 (100672436): myosin regulatory light polypeptide 9 [K12755]
  CNGA1 (100667611): cGMP-gated cation channel alpha-1 [K04948]
  CNGB1 (100670356): cyclic nucleotide-gated cation channel beta-1 [K04952]
  ADCY1 (100671072): adenylate cyclase type 1 [K08041; EC 4.6.1.1]
  ADCY2 (100673570): LOW QUALITY PROTEIN: adenylate cyclase type 2 [K08042; EC 4.6.1.1]
  ADCY3 (100674724): adenylate cyclase type 3 [K08043; EC 4.6.1.1]
  ADCY4 (100675525): adenylate cyclase type 4 [K08044; EC 4.6.1.1]
  ADCY5 (100670244): LOW QUALITY PROTEIN: adenylate cyclase type 5 [K08045; EC 4.6.1.1]
  ADCY6 (100653532): adenylate cyclase type 6 isoform X1 [K08046; EC 4.6.1.1]
  ADCY7 (100653771): adenylate cyclase type 7 isoform X1 [K08047; EC 4.6.1.1]
  ADCY8 (100661616): adenylate cyclase type 8 [K08048; EC 4.6.1.1]
  ADCY9 (100663448): LOW QUALITY PROTEIN: adenylate cyclase type 9 [K08049; EC 4.6.1.1]
  PDE2A (100664597): cGMP-dependent 3',5'-cyclic phosphodiesterase [K18283; EC 3.1.4.17]
  PDE3A (100656270): cGMP-inhibited 3',5'-cyclic phosphodiesterase A [K19021; EC 3.1.4.17]
  PDE3B (100660871): LOW QUALITY PROTEIN: cGMP-inhibited 3',5'-cyclic phosphodiesterase B [K13296; EC 3.1.4.17]
  PDE5A (100676420): cGMP-specific 3',5'-cyclic phosphodiesterase isoform X1 [K13762; EC 3.1.4.35]
  GUCY1A2 (100662779): guanylate cyclase soluble subunit alpha-2 [K12318; EC 4.6.1.2]
  GUCY1A1 (100663946): guanylate cyclase soluble subunit alpha-3 isoform X1 [K12318; EC 4.6.1.2]
  GUCY1B1 (100665374): guanylate cyclase soluble subunit beta-1 isoform X1 [K12319; EC 4.6.1.2]
  100676051: guanylate cyclase soluble subunit beta [K12319; EC 4.6.1.2]
  KNG1 (100655555): kininogen-1 [K03898]
  BDKRB2 (100666730): B2 bradykinin receptor [K03916]
  OPRD1 (100654047): LOW QUALITY PROTEIN: delta-type opioid receptor [K04213]
  ADORA1 (100676506): adenosine receptor A1 isoform X1 [K04265]
  ADORA3 (100672894): adenosine receptor A3 isoform X1 [K04268]
  GNAI1 (100666344): guanine nucleotide-binding protein G(i) subunit alpha-1 [K04630]
  GNAI2 (100670234): guanine nucleotide-binding protein G(i) subunit alpha-2 [K04630]
  GNAI3 (100667957): LOW QUALITY PROTEIN: guanine nucleotide-binding protein G(k) subunit alpha [K04630]
  INS (100661112): insulin [K04526]
  INSR (100668116): LOW QUALITY PROTEIN: insulin receptor [K04527; EC 2.7.10.1]
  IRS1 (100664968): insulin receptor substrate 1 [K16172]
  IRS2 (100676904): insulin receptor substrate 2 isoform X3 [K07187]
  100660353: insulin receptor substrate 3 [K17445]
  IRS4 (100667324): LOW QUALITY PROTEIN: insulin receptor substrate 4 [K17446]
  PIK3CG (100673566): phosphatidylinositol 4,5-bisphosphate 3-kinase catalytic subunit gamma isoform [K21289; EC 2.7.1.153]
  PIK3R5 (100670067): phosphoinositide 3-kinase regulatory subunit 5 isoform X1 [K21290]
  PIK3R6 (100674744): phosphoinositide 3-kinase regulatory subunit 6 isoform X1 [K21290]
  AKT2 (100663184): RAC-beta serine/threonine-protein kinase isoform X1 [K04456; EC 2.7.11.1]
  AKT3 (100657536): RAC-gamma serine/threonine-protein kinase isoform X2 [K04456; EC 2.7.11.1]
  AKT1 (100660187): RAC-alpha serine/threonine-protein kinase [K04456; EC 2.7.11.1]
  NOS3 (100668912): LOW QUALITY PROTEIN: nitric oxide synthase, endothelial [K13242; EC 1.14.13.39]
  ADRB1 (100654973): LOW QUALITY PROTEIN: beta-1 adrenergic receptor [K04141]
  ADRB2 (100664615): beta-2 adrenergic receptor [K04142]
  ADRB3 (100674524): beta-3 adrenergic receptor [K04143]
  PRKCE (100655386): protein kinase C epsilon type [K18050; EC 2.7.11.13]
  KCNJ8 (100658739): ATP-sensitive inward rectifier potassium channel 8 [K05001]
  VDAC1 (100663098): voltage-dependent anion-selective channel protein 1 [K05862]
  VDAC2 (100667776): voltage-dependent anion-selective channel protein 2 [K15040]
  VDAC3 (100656308): voltage-dependent anion-selective channel protein 3 [K15041]
  SLC25A5 (100664844): ADP/ATP translocase 2 [K05863]
  SLC25A31 (100669563): LOW QUALITY PROTEIN: ADP/ATP translocase 4 [K05863]
  SLC25A6 (100655324): ADP/ATP translocase 3 [K05863]
  SLC25A4 (100662489): LOW QUALITY PROTEIN: ADP/ATP translocase 1 [K05863]
  PPIF (100668630): peptidyl-prolyl cis-trans isomerase F, mitochondrial [K09565; EC 5.2.1.8]
  CREB1 (100675162): cyclic AMP-responsive element-binding protein 1 isoform X1 [K05870]
  ATF2 (100657989): cyclic AMP-dependent transcription factor ATF-2 isoform X1 [K04450]
  ATF4 (100662521): cyclic AMP-dependent transcription factor ATF-4 isoform X2 [K04374]
  CREB3L1 (100653565): cyclic AMP-responsive element-binding protein 3-like protein 1 [K09048]
  CREB3L4 (100673694): cyclic AMP-responsive element-binding protein 3-like protein 4 [K09048]
  CREB3L2 (100666211): cyclic AMP-responsive element-binding protein 3-like protein 2 [K09048]
  CREB3L3 (100670574): cyclic AMP-responsive element-binding protein 3-like protein 3 [K09048]
  CREB3 (100677344): cyclic AMP-responsive element-binding protein 3 isoform X1 [K09048]
  CREB5 (100675079): cyclic AMP-responsive element-binding protein 5 isoform X1 [K09047]
  ATF6B (100666885): cyclic AMP-dependent transcription factor ATF-6 beta isoform X2 [K09049]
  BAD (100668387): bcl2-associated agonist of cell death [K02158]
  VASP (100674787): vasodilator-stimulated phosphoprotein isoform X1 [K06274]
  RAF1 (100655727): RAF proto-oncogene serine/threonine-protein kinase isoform X1 [K04366; EC 2.7.11.1]
  MAP2K1 (100667623): dual specificity mitogen-activated protein kinase kinase 1 [K04368; EC 2.7.12.2]
  MAP2K2 (100657587): dual specificity mitogen-activated protein kinase kinase 2 [K04369; EC 2.7.12.2]
  MAPK3 (100658240): mitogen-activated protein kinase 3 [K04371; EC 2.7.11.24]
  MAPK1 (100665157): mitogen-activated protein kinase 1 [K04371; EC 2.7.11.24]

Compounds on the reference map, across all species
AMP; Hydrogen peroxide; Calcium cation; GMP; Adenosine; Potassium cation; Nitric oxide; 3',5'-Cyclic AMP; 3',5'-Cyclic GMP; D-myo-Inositol 1,4,5-trisphosphate

Related pathways
  MAPK signaling pathway; Calcium signaling pathway; PI3K-Akt signaling pathway; Apoptosis; Vascular smooth muscle contraction; Phototransduction
